A KEGG organism pathway
Organism: Phyllostomus hastatus (greater spear-nosed bat) (Eukaryotes > Animals > Mammals > Chiroptera)
Derived from the reference map by orthology, which does not show that the pathway is active here.

Interactions and regulation (reference wiring, genes placed by orthology):
* Key: -> activation, -| inhibition, => induced expression, =| repressed expression, --- binding, -+- dissociation, ..> indirect effect, -/- lost interaction, ... state change.
* Acetylcholine -> CHRM3
* CHRM3 -> 123819693 [GNAQ]
* 123819693 [GNAQ] -> PLCB2 group (PLCB2, PLCB1, PLCB4, PLCB3)
* PLCB2 group -> D-myo-Inositol 1,4,5-trisphosphate
* D-myo-Inositol 1,4,5-trisphosphate -> ITPR1/ITPR2/ITPR3
* Diacylglycerol -> PLCB2 group; PRKCA/PRKCB/PRKCG
* PRKCA/PRKCB/PRKCG -> EZR (phosphorylation)
* EZR --- ACTB/ACTG1
* GAST -> CCKBR
* CCKBR -> 123819693 [GNAQ]
* Calcium cation -> CALM1 group (CALM1, CALML4, CALM2, CALM3, CALML3, CALML6, 123821009 [CALM], 123831240 [CALM])
* CALM1 group -> CAMK2A group (CAMK2A, CAMK2B, CAMK2D, CAMK2G); MYLK3 group (MYLK3, MYLK2, MYLK4, MYLK)
* SST -> SSTR2
* SSTR2 -> GNAI3/GNAI1/GNAI2
* GNAI3/GNAI1/GNAI2 -| ADCY1 group (ADCY1, ADCY2, ADCY3, ADCY4, ADCY5, ADCY6, ADCY7, ADCY8, ADCY9)
* ADCY1 group -> 3',5'-Cyclic AMP
* 3',5'-Cyclic AMP -> PRKACB/PRKACA
* 3',5'-Cyclic AMP -> KCNE2/KCNQ1; KCNJ1 group (KCNJ1, KCNJ2, KCNJ10, KCNJ16) (indirect effect)
* PRKACB/PRKACA -> EZR (phosphorylation)
* Histamine -> HRH2
* HRH2 -> GNAS/123815116 [GNAS]
* GNAS/123815116 [GNAS] -> ADCY1 group

Genes:
* MYLK3 (123806040): myosin light chain kinase 3 isoform X1 [K00907; EC 2.7.11.18]
* MYLK2 (123815386): myosin light chain kinase 2, skeletal/cardiac muscle [K00907; EC 2.7.11.18]
* MYLK4 (123820715): myosin light chain kinase family member 4 isoform X1 [K00907; EC 2.7.11.18]
* MYLK (123826812): myosin light chain kinase, smooth muscle isoform X1 [K00907; EC 2.7.11.18]
* ATP1A1 (123804299): sodium/potassium-transporting ATPase subunit alpha-1 isoform X1 [K01539; EC 7.2.2.13]
* ATP1A3 (123818256): sodium/potassium-transporting ATPase subunit alpha-3 [K01539; EC 7.2.2.13]
* ATP1A2 (123820560): sodium/potassium-transporting ATPase subunit alpha-2 [K01539; EC 7.2.2.13]
* 123820599: sodium/potassium-transporting ATPase subunit alpha [K01539; EC 7.2.2.13]
* ATP1B2 (123809424): sodium/potassium-transporting ATPase subunit beta-2 isoform X1 [K01540]
* ATP1B3 (123814582): sodium/potassium-transporting ATPase subunit beta-3 [K01540]
* ATP1B1 (123818387): sodium/potassium-transporting ATPase subunit beta-1 [K01540]
* ATP1B4 (123827776): protein ATP1B4 isoform X1 [K01540]
* ATP4A (123823744): potassium-transporting ATPase alpha chain 1 isoform X1 [K01542; EC 7.2.2.19]
* ATP4B (123807486): potassium-transporting ATPase subunit beta isoform X1 [K01543; EC 7.2.2.19]
* CALM1 (123808002): calmodulin-1 [K02183]
* CALML4 (123808036): calmodulin-like protein 4 isoform X1 [K02183]
* CALM2 (123811737): calmodulin-2 [K02183]
* 123821009: calmodulin-1-like [K02183]
* CALM3 (123823025): calmodulin-3 [K02183]
* CALML3 (123831226): calmodulin-like protein 3 [K02183]
* 123831240: calmodulin-like [K02183]
* CALML6 (123831845): calmodulin-like protein 6 isoform X1 [K02183]
* PRKCA (123817558): protein kinase C alpha type [K02677; EC 2.7.11.13]
* CHRM3 (123804347): muscarinic acetylcholine receptor M3 isoform X1 [K04131]
* HRH2 (123812345): LOW QUALITY PROTEIN: histamine H2 receptor [K04150]
* CCKBR (123819323): gastrin/cholecystokinin type B receptor [K04195]
* SSTR2 (123817336): somatostatin receptor type 2 [K04218]
* PRKACB (123816440): cAMP-dependent protein kinase catalytic subunit beta isoform X1 [K04345; EC 2.7.11.11]
* PRKACA (123828245): cAMP-dependent protein kinase catalytic subunit alpha [K04345; EC 2.7.11.11]
* CAMK2A (123806400): calcium/calmodulin-dependent protein kinase type II subunit alpha isoform X1 [K04515; EC 2.7.11.17]
* CAMK2B (123811379): calcium/calmodulin-dependent protein kinase type II subunit beta isoform X1 [K04515; EC 2.7.11.17]
* CAMK2D (123813723): calcium/calmodulin-dependent protein kinase type II subunit delta isoform X1 [K04515; EC 2.7.11.17]
* CAMK2G (123821027): calcium/calmodulin-dependent protein kinase type II subunit gamma isoform X1 [K04515; EC 2.7.11.17]
* GNAI3 (123804401): guanine nucleotide-binding protein G(i) subunit alpha-3 [K04630]
* GNAI1 (123811789): guanine nucleotide-binding protein G(i) subunit alpha-1 [K04630]
* GNAI2 (123830671): guanine nucleotide-binding protein G(i) subunit alpha-2 [K04630]
* 123815116: guanine nucleotide-binding protein G(s) subunit alpha [K04632]
* GNAS (123815292): guanine nucleotide-binding protein G(s) subunit alpha isoforms XLas isoform X1 [K04632]
* 123819693: guanine nucleotide-binding protein G(q) subunit alpha [K04634]
* KCNE2 (123828028): potassium voltage-gated channel Isk-related subfamily E member 2 [K04896]
* KCNK2 (123818398): potassium channel subfamily K member 2 isoform X1 [K04913]
* KCNK10 (123807856): potassium channel subfamily K member 10 isoform X1 [K04920]
* KCNQ1 (123807356): potassium voltage-gated channel subfamily KQT member 1 isoform X1 [K04926]
* ITPR1 (123830469): inositol 1,4,5-trisphosphate receptor type 1 isoform X1 [K04958]
* ITPR2 (123812354): inositol 1,4,5-trisphosphate receptor type 2 [K04959]
* ITPR3 (123815944): inositol 1,4,5-trisphosphate receptor type 3 isoform X1 [K04960]
* KCNJ1 (123832557): potassium inwardly-rectifying channel subfamily J member 1 [K04995]
* KCNJ2 (123817342): potassium inwardly-rectifying channel subfamily J member 2 [K04996]
* KCNJ10 (123820570): potassium inwardly-rectifying channel subfamily J member 10 [K05003]
* KCNJ16 (123817680): potassium inwardly-rectifying channel subfamily J member 16 [K05009]
* CFTR (123824765): cystic fibrosis transmembrane conductance regulator isoform X1 [K05031; EC 5.6.1.6]
* SST (123827268): somatostatin [K05237]
* ACTB (123807437): actin, cytoplasmic 1 [K05692]
* ACTG1 (123816905): actin, cytoplasmic 2 [K05692]
* SLC9A1 (123831818): sodium/hydrogen exchanger 1 [K05742]
* PLCB2 (123808665): 1-phosphatidylinositol 4,5-bisphosphate phosphodiesterase beta-2 isoform X1 [K05858; EC 3.1.4.11]
* PLCB1 (123814755): 1-phosphatidylinositol 4,5-bisphosphate phosphodiesterase beta-1 isoform X1 [K05858; EC 3.1.4.11]
* PLCB4 (123814917): 1-phosphatidylinositol 4,5-bisphosphate phosphodiesterase beta-4 isoform X1 [K05858; EC 3.1.4.11]
* PLCB3 (123829335): 1-phosphatidylinositol 4,5-bisphosphate phosphodiesterase beta-3 [K05858; EC 3.1.4.11]
* EZR (123822139): ezrin isoform X1 [K08007]
* ADCY1 (123811468): adenylate cyclase type 1 isoform X1 [K08041; EC 4.6.1.1]
* ADCY2 (123824963): adenylate cyclase type 2 [K08042; EC 4.6.1.1]
* ADCY3 (123822448): adenylate cyclase type 3 isoform X1 [K08043; EC 4.6.1.1]
* ADCY4 (123820487): adenylate cyclase type 4 isoform X1 [K08044; EC 4.6.1.1]
* ADCY5 (123826843): adenylate cyclase type 5 isoform X1 [K08045; EC 4.6.1.1]
* ADCY6 (123812947): adenylate cyclase type 6 [K08046; EC 4.6.1.1]
* ADCY7 (123805699): adenylate cyclase type 7 isoform X1 [K08047; EC 4.6.1.1]
* ADCY8 (123833093): adenylate cyclase type 8 [K08048; EC 4.6.1.1]
* ADCY9 (123807136): adenylate cyclase type 9 [K08049; EC 4.6.1.1]
* GAST (123817770): gastrin [K13768]
* SLC4A2 (123817937): anion exchange protein 2 isoform X1 [K13855]
* SLC9A4 (123811044): sodium/hydrogen exchanger 4 isoform X1 [K13961]
* SLC26A7 (123833352): anion exchange transporter isoform X1 [K13962]
* CA2 (123825823): carbonic anhydrase 2 isoform X1 [K18245; EC 4.2.1.1]
* PRKCB (123825494): protein kinase C beta type isoform X1 [K19662; EC 2.7.11.13]
* PRKCG (123824140): protein kinase C gamma type [K19663; EC 2.7.11.13]

This pathway is Gastric acid secretion - Phyllostomus hastatus (greater spear-nosed bat).
KEGG pathway phas04971
Class: Organismal Systems > Digestive system
